UMP biosynthesis via salvage pathway in Minwuia thermotolerans

Class: Pyrimidine metabolism. Proteins placed by automatic annotation (unreviewed entries).

Sub-pathway: UMP from uracil
Step 1 of 1: uracil phosphoribosyltransferase (EC 2.4.2.9). Genes: upp (CVT23_02520, A0A2M9G5Y6)
  UMP + diphosphate = 5-phospho-alpha-D-ribose 1-diphosphate + uracil [RHEA:13017]
